# Two-component system - Rhodococcus opacus PD630
KEGG pathway roa02020
Organism: Rhodococcus opacus PD630 (Prokaryotes > Bacteria > Actinomycetota > Rhodococcus)
Genes are placed on KEGG's reference pathway by orthology. The organism may not use every step.
Class: Environmental Information Processing > Signal transduction

[Interactions and regulation (reference wiring, genes placed by orthology)]
- Orthophosphate is linked to Pd630_LPD06246 [senX3] (relation type not given).
- Pd630_LPD06246 [senX3] activates Pd630_LPD06245 [regX3] by phosphorylation.
- Pd630_LPD06245 [regX3] induces expression of Pd630_LPD01372 [pstS] and Pd630_LPD06246 [senX3].
- Potassium cation activates Pd630_LPD05332 [kdpD].
- Pd630_LPD05332 [kdpD] activates Pd630_LPD05331 [kdpE] by phosphorylation.

[Genes]
- Pd630_LPD02151: Alkaline phosphatase
- [EC:3.1.3.1]
- Pd630_LPD15031: Alkaline phosphatase
- Pd630_LPD06246: Signal-transduction histidine kinase senX3 [K07768; EC 2.7.13.3]
- Pd630_LPD06245: Sensory transduction protein regX3 [K07776]
- Pd630_LPD01372: Phosphate-binding protein pstS 3 [K02040]
- Pd630_LPD02617: Protease do [K04771; EC 3.4.21.107]
- Pd630_LPD05332: Sensor protein KdpD [K07646; EC 2.7.13.3]
- Pd630_LPD05331: Transcriptional regulatory protein KdpE [K07667]
- Pd630_LPD05335: Potassium-transporting ATPase
- Pd630_LPD05334: Potassium-transporting ATPase
- Pd630_LPD05333: Potassium-transporting ATPase
